# Pag.B04G000303.2.v3.1
Organism: Populus alba x Populus glandulosa

Ligands in cell-cell communication lists:
1. Pag.A13G001230.2.v3.1: listed by PlantPhoneDB; from orthologs
2. Pag.B13G000089.1.v3.1: listed by PlantPhoneDB; from orthologs